A KEGG organism pathway
Organism: Gardnerella piotii (Prokaryotes > Bacteria > Actinomycetota > Gardnerella)
Projected from a reference pathway through KEGG orthologs, so not all of it need apply to this organism.

Reaction sequence 1
1) L-Aspartate => 4-Phospho-L-aspartate. ATP + L-Aspartate <=> ADP + 4-Phospho-L-aspartate (R00480, EC 2.7.2.4). Catalysed by aspartate kinase: K9E43_03490.
2) 4-Phospho-L-aspartate => L-Aspartate 4-semialdehyde. L-Aspartate 4-semialdehyde + Orthophosphate + NADP+ <=> 4-Phospho-L-aspartate + NADPH + H+ (R02291, EC 1.2.1.11). Catalysed by aspartate-semialdehyde dehydrogenase: K9E43_03480.
3) L-Aspartate 4-semialdehyde <=> L-Homoserine. L-Homoserine + NAD+ <=> L-Aspartate 4-semialdehyde + NADH + H+ (R01773, EC 1.1.1.3). Catalysed by homoserine dehydrogenase: K9E43_02455. Alternatively: L-Homoserine + NADP+ <=> L-Aspartate 4-semialdehyde + NADPH + H+ (R01775, EC 1.1.1.3). Catalysed by homoserine dehydrogenase: K9E43_02455.
4) L-Homoserine => O-Phospho-L-homoserine. ATP + L-Homoserine <=> ADP + O-Phospho-L-homoserine (R01771, EC 2.7.1.39). Catalysed by homoserine kinase: thrB (K9E43_02450).
5) O-Phospho-L-homoserine => L-Threonine. O-Phospho-L-homoserine + H2O <=> L-Threonine + Orthophosphate (R01466, EC 4.2.3.1). Catalysed by threonine synthase: thrC (K9E43_00460).

Further reactions
- L-Serine => Pyruvate. L-Serine <=> Pyruvate + Ammonia (R00220, EC 4.3.1.17). Catalysed by L-serine dehydratase: K9E43_01955.
- O-Phospho-L-serine => L-Serine. O-Phospho-L-serine + H2O <=> L-Serine + Orthophosphate (R00582, EC 3.1.3.3). Catalysed by phosphoserine phosphatase: serB (K9E43_00110).
- 2-Phospho-D-glycerate <=> 3-Phospho-D-glycerate (R01518, EC 5.4.2.11). Catalysed by 2,3-bisphosphoglycerate-dependent phosphoglycerate mutase: K9E43_01585.

Compounds on the reference map, across all species
CO2; Ammonia; Pyruvate; Glycine; Glyoxylate; L-Aspartate; L-Serine; L-Tryptophan; L-Cysteine; Tetrahydrofolate; 2-Oxobutanoate; Choline; 5,10-Methylenetetrahydrofolate; Hydroxypyruvate; L-Threonine; 3-Phospho-D-glycerate; Sarcosine; D-Glycerate; L-Homoserine; Creatine; 5-Aminolevulinate; L-Aspartate 4-semialdehyde; Methylglyoxal; Betaine aldehyde; Guanidinoacetate; 2-Phospho-D-glycerate; Betaine; D-Serine; 1,3-Diaminopropane; O-Phospho-L-serine; N,N-Dimethylglycine; O-Phospho-L-homoserine; [Protein]-S8-aminomethyldihydrolipoyllysine; Aminoacetone; Lipoylprotein; L-Cystathionine; Phosphatidylserine; Dihydrolipoylprotein; 4-Phospho-L-aspartate; (R)-1-Aminopropan-2-ol; 3-Phosphonooxypyruvate; L-2,4-Diaminobutanoate; L-2-Amino-3-oxobutanoic acid; L-Allothreonine; Ectoine; N(gamma)-Acetyldiaminobutyrate; 5-Hydroxyectoine; N(alpha)-Acetyl-L-2,4-diaminobutyrate

Name of this pathway: Glycine, serine and threonine metabolism - Gardnerella piotii
KEGG pathway gpt00260
Class: Metabolism > Amino acid metabolism

Serine is derived from 3-phospho-D-glycerate, an intermediate of glycolysis, and glycine is derived from serine. Threonine is an essential amino acid, which animals cannot synthesize. In bacteria and plants, threonine is derived from aspartate.

Modules complete in this genome
- Threonine biosynthesis, aspartate => homoserine => threonine (M00018)

Related pathways
- Glycolysis / Gluconeogenesis; Purine metabolism; Alanine, aspartate and glutamate metabolism; Cysteine and methionine metabolism; Valine, leucine and isoleucine biosynthesis; Lysine biosynthesis; Arginine and proline metabolism; D-Amino acid metabolism; Glycerophospholipid metabolism; Sphingolipid metabolism; Pyruvate metabolism; Glyoxylate and dicarboxylate metabolism; Propanoate metabolism; Methane metabolism; Sulfur metabolism
